Organism: Spirodela polyrhiza
Source: MapMan bin assignment (PLAZA 5.0)

Genes assigned to this bin (2):
- Spipo17G0019400
- Spipo1G0092900

MapMan bin: Protein modification > phosphorylation > CAMK protein kinase superfamily > SNF1-related SnRK1 kinase complex > catalytic subunit alpha
Identifier: 18.4.5.1.1
Parent bin: Protein modification > phosphorylation > CAMK protein kinase superfamily > SNF1-related SnRK1 kinase complex
